# RNA polymerase - Streptococcus mutans NN2025 (serotype c)
KEGG pathway smc03020
Organism: Streptococcus mutans NN2025 (serotype c) (Prokaryotes > Bacteria > Bacilli > Streptococcus)
Projected from a reference pathway through KEGG orthologs, so not all of it need apply to this organism.
Class: Genetic Information Processing > Transcription

Genes
  rpoB (SmuNN2025_0168): DNA-dependent RNA polymerase beta subunit [K03043; EC 2.7.7.6]
  rpoC (SmuNN2025_0169): DNA-directed RNA polymerase beta chain [K03046; EC 2.7.7.6]
  rpoA (SmuNN2025_1738): DNA-directed RNA polymerase alpha subunit [K03040; EC 2.7.7.6]
  rpoZ (SmuNN2025_1492): RNA polymerase-associated protein RpoZ omega subunit [K03060; EC 2.7.7.6]
  rpoE (SmuNN2025_0088): putative DNA-directed RNA polymerase delta subunit [K03048]
